EMBL GEMs Streptomyces silaceus ACCC40021: Fructose and mannose metabolism
Organism: Streptomyces silaceus ACCC40021
3 reactions and 7 genes.
The model file names no subsystems; reactions are grouped by the subsystem or pathway that their identifiers have in BiGG, VMH, KEGG or MetaCyc, so a group may be only a fragment of its pathway.

1. D Fructose 1 phosphate D glyceraldehyde 3 phosphate lyase, EC 4.1.2.13
   D-Fructose 1-phosphate <-> Dihydroxyacetone phosphate + D-Glyceraldehyde  (cytosol)
   Genes: WP_076687616.1

2. Mannose 1 phosphate guanylyltransferase, EC 2.7.7.13
   GTP + H+ + D-Mannose 1-phosphate -> GDP-D-mannose + Diphosphate  (cytosol)
   Genes: WP_076685521.1 or WP_076685824.1 or WP_076687190.1

3. D sorbitol dehydrogenase  D fructose producing, EC 1.1.1.15
   Nicotinamide adenine dinucleotide + D-Sorbitol -> D-Fructose + H+ + Nicotinamide adenine dinucleotide - reduced  (cytosol)
   Genes: WP_076683323.1 or WP_076684099.1 or WP_076686858.1